Organism: Musa acuminata
Source: BananaCyc enzyme list, placed on PMN pathways by enzyme name (computationally predicted pathway/genome database)

Steps:
1. hν [cytosol] + a reduced plastocyanin [in] + an oxidized ferredoxin [iron-sulfur] cluster [out] => an oxidized plastocyanin [in] + a reduced ferredoxin [iron-sulfur] cluster [out] (EC 1.97.1.12)
   enzyme: photosystem I, encoded by MA10_G09490, MA05_G16180, MIPO11_T00020.1, MIPO3_T00040.1, MA06_G08680, MA06_G22930, MA06_G27570, MA06_G32950, MA06_G33230, MA08_G12110, MA03_G03950, MA00_G01500, MA04_G24350, MA09_G09670, MA05_G03940, MA09_G26760
   follows step 3
2. 2 reduced ferredoxin [iron-sulfur] cluster [out] + 6 H+ [out] + a plastoquinone => 4 H+ + 2 oxidized ferredoxin [iron-sulfur] cluster [out] + a plastoquinol (EC 7.1.1.10)
   no enzyme is linked to this step in the database
3. a plastoquinol + 2 oxidized plastocyanin [in] + 2 H+ [out] => a plastoquinone + 4 H+ [in] + 2 reduced plastocyanin [in] (EC 7.1.1.6)
   enzyme: plastoquinol-plastocyanin reductase, encoded by MA10_G09540, MA10_G09550, MIPO3_T00260.1, MA04_G10970, MA00_G01360, MA09_G19210, MA09_G25040

Genes (23): MA10_G09490, MA05_G16180, MIPO11_T00020.1, MIPO3_T00040.1, MA06_G08680, MA06_G22930, MA06_G27570, MA06_G32950, MA06_G33230, MA08_G12110, MA03_G03950, MA00_G01500, MA04_G24350, MA09_G09670, MA05_G03940, MA09_G26760, MA10_G09540, MA10_G09550, MIPO3_T00260.1, MA04_G10970, MA00_G01360, MA09_G19210, MA09_G25040

The pathway described above is: cyclic electron flow

Identifier: PWY-8270
Pathway class: Electron Transfer Chains; Photosynthesis
Expected taxonomic range: Cyanobacteriota; Dictyochophyceae; Glaucocystophyceae; Chlorarachniophyceae; Raphidophyceae; Eustigmatophyceae; Dinophyceae; Chromerida; Bacillariophyta; Cryptophyta; Haptophyceae; Xanthophyceae; Chlorophyta; Euglenozoa; Rhodophyta; Phaeophyceae; Chrysophyceae; Bacteria; Viridiplantae

Summary (from the reference record of this pathway):
The aerobic photosynthesis pathway generates two main products: proton motive force (which is translated to ATP production by ATP synthase) and NADPH. When the ATP supply drops and the level of NADPH rises, plant chloroplasts and cyanobacteria can shift to an alternative pathway that bypasses photosystem II, called "cyclic electron flow". In this pathway the electrons generated by photosystem I are transferred to ferredoxin, just like they are in regular photosynthesis. However, instead of transferring those electrons to EC 1.18.1.2, which results in NADPH production, the ferredoxin transfers the electrons to the NDH-1 complex, which returns them to the plastoquinone pool. Plastoquinol delivers the elelctrons to EC 7.1.1.6 (known better as the cytochrome b6f complex), which generates proton motive force due to the Q-cycle and transfers the electrons to plastocyanin. Plastocyanin delivers the electron back to photosystem I, closing the cycle. The truncated cycle bypasses NADPH production, but generates ATP due to the proton motive force generated by EC 7.1.1.6.
